Organism: Triticum aestivum
Source: MapMan bin assignment (PLAZA 5.0)

Genes assigned to this bin (41):
LOC123038984, LOC123039313, LOC123044264, LOC123044266, LOC123049694, LOC123052145, LOC123052146, LOC123055623, LOC123073832, LOC123080161, LOC123085635, LOC123086798, LOC123091177, LOC123092393, LOC123096176, LOC123097711, LOC123102634, LOC123105056, LOC123110820, LOC123113352, LOC123116988, LOC123119822, LOC123120937, LOC123128567, LOC123128916,
LOC123139514, LOC123146071, LOC123151575, LOC123161052, LOC123168694, LOC123172406, LOC123185012, LOC123185784, LOC123188006, LOC543124, TraesCS2A03G0189200, TraesCS3A03G0957700, TraesCS3B03G1094500, TraesCS6A03G0382900, TraesCS6B03G0472700, TraesCS6B03G1021000

MapMan bin: Cell wall organisation > cellulose > cellulose-hemicellulose network assembly > regulatory protein (COB)
Identifier: 21.1.2.2
Parent bin: Cell wall organisation > cellulose > cellulose-hemicellulose network assembly
